# FANhyb_rscf00000190.1.g00002.1 targets

Organism: Fragaria x ananassa
Source: PlantRegMap
Method: promoter scan with the factor's binding motif, no further support

Genes with the motif in their promoter (289):
FANhyb_rscf00000675.1.g00005.1, FANhyb_rscf00000691.1.g00004.1, FANhyb_rscf00000041.1.g00026.1, FANhyb_icon00004781_a.1.g00001.1, FANhyb_rscf00000736.1.g00001.1, FANhyb_rscf00000045.1.g00015.1, FANhyb_rscf00002286.1.g00002.1, FANhyb_rscf00000809.1.g00004.1, FANhyb_icon20281637_s.1.g00001.1, FANhyb_rscf00000356.1.g00004.1, FANhyb_rscf00001695.1.g00004.1, FANhyb_icon00010153_a.1.g00001.1, FANhyb_icon00013080_a.1.g00001.1, FANhyb_icon19462401_s.1.g00001.1, FANhyb_icon00005450_a.1.g00001.1, FANhyb_icon00040853_a.1.g00001.1, FANhyb_rscf00000147.1.g00005.1, FANhyb_icon00041106_a.1.g00001.1, FANhyb_rscf00000004.1.g00028.1, FANhyb_rscf00000125.1.g00006.1, FANhyb_rscf00000329.1.g00012.1, FANhyb_rscf00001595.1.g00002.1, FANhyb_icon00001806_a.1.g00001.1, FANhyb_icon20226853_s.1.g00001.1, FANhyb_icon00002758_a.1.g00001.1,
FANhyb_icon18039183_s.1.g00001.1, FANhyb_icon18098337_s.1.g00001.1, FANhyb_icon20322373_s.1.g00001.1, FANhyb_rscf00001589.1.g00003.1, FANhyb_rscf00006977.1.g00001.1, FANhyb_rscf00000350.1.g00003.1, FANhyb_iscf00115498_s.1.g00001.1, FANhyb_icon00008525_a.1.g00001.1, FANhyb_rscf00001281.1.g00002.1, FANhyb_rscf00000714.1.g00006.1, FANhyb_icon18778225_s.1.g00001.1, FANhyb_icon00002866_a.1.g00001.1, FANhyb_rscf00006050.1.g00001.1, FANhyb_rscf00002284.1.g00001.1, FANhyb_rscf00000049.1.g00006.1, FANhyb_rscf00002129.1.g00003.1, FANhyb_icon00000102_a.1.g00001.1, FANhyb_rscf00000596.1.g00003.1, FANhyb_icon00051672_a.1.g00001.1, FANhyb_icon00004970_a.1.g00001.1, FANhyb_rscf00000691.1.g00005.1, FANhyb_icon00009796_a.1.g00001.1, FANhyb_icon18274101_o.1.g00001.1, FANhyb_icon19501369_s.1.g00001.1, FANhyb_rscf00000210.1.g00010.1,
FANhyb_rscf00001413.1.g00001.1, FANhyb_icon00003064_a.1.g00001.1, FANhyb_rscf00000350.1.g00004.1, FANhyb_icon19653901_s.1.g00001.1, FANhyb_iscf00306788_s.1.g00001.1, FANhyb_icon17961097_s.1.g00001.1, FANhyb_icon00030135_a.1.g00001.1, FANhyb_rscf00000327.1.g00006.1, FANhyb_icon00016845_a.1.g00001.1, FANhyb_rscf00000719.1.g00004.1, FANhyb_icon00046087_a.1.g00001.1, FANhyb_icon00001035_a.1.g00001.1, FANhyb_rscf00000107.1.g00006.1, FANhyb_rscf00000210.1.g00011.1, FANhyb_icon00035729_a.1.g00001.1, FANhyb_rscf00004934.1.g00001.1, FANhyb_rscf00005410.1.g00001.1, FANhyb_rscf00006330.1.g00001.1, FANhyb_rscf00005504.1.g00001.1, FANhyb_rscf00003151.1.g00001.1, FANhyb_rscf00000269.1.g00012.1, FANhyb_rscf00002647.1.g00002.1, FANhyb_rscf00001239.1.g00004.1, FANhyb_rscf00005086.1.g00001.1, FANhyb_rscf00000078.1.g00013.1,
FANhyb_rscf00001653.1.g00002.1, FANhyb_icon17983067_s.1.g00001.1, FANhyb_rscf00000031.1.g00010.1, FANhyb_rscf00000240.1.g00010.1, FANhyb_rscf00000094.1.g00019.1, FANhyb_icon00020725_a.1.g00001.1, FANhyb_icon18574299_s.1.g00001.1, FANhyb_icon00011803_a.1.g00001.1, FANhyb_rscf00006756.1.g00001.1, FANhyb_rscf00000810.1.g00004.1, FANhyb_rscf00004840.1.g00001.1, FANhyb_icon00007872_a.1.g00001.1, FANhyb_icon17719543_s.1.g00001.1, FANhyb_rscf00000202.1.g00003.1, FANhyb_rscf00003277.1.g00001.1, FANhyb_rscf00003720.1.g00001.1, FANhyb_rscf00000096.1.g00010.1, FANhyb_rscf00000096.1.g00004.1, FANhyb_rscf00007486.1.g00001.1, FANhyb_icon19635653_s.1.g00001.1, FANhyb_rscf00002419.1.g00001.1, FANhyb_rscf00000212.1.g00023.1, FANhyb_icon00033508_a.1.g00001.1, FANhyb_rscf00004657.1.g00001.1, FANhyb_rscf00000413.1.g00011.1,
FANhyb_rscf00004120.1.g00001.1, FANhyb_icon00028461_a.1.g00001.1, FANhyb_icon00014357_a.1.g00001.1, FANhyb_rscf00000128.1.g00005.1, FANhyb_rscf00000061.1.g00027.1, FANhyb_icon00041996_a.1.g00001.1, FANhyb_icon00000517_a.1.g00001.1, FANhyb_rscf00000342.1.g00008.1, FANhyb_icon18044491_s.1.g00001.1, FANhyb_rscf00001182.1.g00002.1, FANhyb_icon00018044_a.1.g00001.1, FANhyb_rscf00000261.1.g00007.1, FANhyb_rscf00000002.1.g00034.1, FANhyb_icon18977533_s.1.g00001.1, FANhyb_rscf00001682.1.g00004.1, FANhyb_icon16553541_r.1.g00001.1, FANhyb_rscf00000829.1.g00001.1, FANhyb_rscf00000064.1.g00010.1, FANhyb_rscf00000923.1.g00003.1, FANhyb_rscf00000170.1.g00006.1, FANhyb_rscf00000927.1.g00002.1, FANhyb_icon00043333_a.1.g00001.1, FANhyb_rscf00000633.1.g00003.1, FANhyb_icon00011001_a.1.g00001.1, FANhyb_icon00017558_a.1.g00001.1,
FANhyb_rscf00000691.1.g00002.1, FANhyb_icon00000334_a.1.g00001.1, FANhyb_icon20239077_s.1.g00001.1, FANhyb_rscf00000020.1.g00034.1, FANhyb_rscf00000098.1.g00002.1, FANhyb_rscf00000729.1.g00006.1, FANhyb_icon18868137_s.1.g00001.1, FANhyb_icon19604095_s.1.g00001.1, FANhyb_rscf00000999.1.g00003.1, FANhyb_rscf00000094.1.g00020.1, FANhyb_rscf00000400.1.g00013.1, FANhyb_rscf00005026.1.g00001.1, FANhyb_rscf00000014.1.g00034.1, FANhyb_icon00028712_a.1.g00001.1, FANhyb_icon20491233_s.1.g00001.1, FANhyb_rscf00000085.1.g00010.1, FANhyb_icon00001365_a.1.g00001.1, FANhyb_rscf00001294.1.g00001.1, FANhyb_rscf00000392.1.g00012.1, FANhyb_rscf00004825.1.g00001.1, FANhyb_icon20044899_s.1.g00001.1, FANhyb_icon00050438_a.1.g00001.1, FANhyb_icon00016444_a.1.g00001.1, FANhyb_rscf00002323.1.g00001.1, FANhyb_rscf00002183.1.g00001.1,
FANhyb_rscf00002460.1.g00001.1, FANhyb_rscf00000675.1.g00006.1, FANhyb_rscf00001061.1.g00002.1, FANhyb_icon20679656_s.1.g00001.1, FANhyb_rscf00003221.1.g00001.1, FANhyb_iscf00350911_1_s.1.g00001.1, FANhyb_rscf00003259.1.g00002.1, FANhyb_rscf00001814.1.g00001.1, FANhyb_icon00005941_a.1.g00001.1, FANhyb_rscf00003906.1.g00002.1, FANhyb_rscf00000333.1.g00009.1, FANhyb_icon00003856_a.1.g00001.1, FANhyb_icon00007009_a.1.g00001.1, FANhyb_rscf00000820.1.g00006.1, FANhyb_icon18113957_o.1.g00001.1, FANhyb_icon20093401_s.1.g00001.1, FANhyb_rscf00000843.1.g00007.1, FANhyb_rscf00004740.1.g00001.1, FANhyb_icon00011659_a.1.g00001.1, FANhyb_icon18007391_s.1.g00001.1, FANhyb_rscf00000604.1.g00007.1, FANhyb_icon20511579_s.1.g00001.1, FANhyb_icon00015723_a.1.g00001.1, FANhyb_rscf00002569.1.g00001.1, FANhyb_icon00050532_a.1.g00001.1,
FANhyb_icon00001508_a.1.g00001.1, FANhyb_icon00010646_a.1.g00001.1, FANhyb_icon00053650_a.1.g00001.1, FANhyb_rscf00000616.1.g00005.1, FANhyb_rscf00000478.1.g00008.1, FANhyb_icon18764697_o.1.g00001.1, FANhyb_icon00015039_a.1.g00001.1, FANhyb_rscf00000020.1.g00015.1, FANhyb_rscf00001320.1.g00002.1, FANhyb_icon00037799_a.1.g00001.1, FANhyb_rscf00000178.1.g00013.1, FANhyb_rscf00001100.1.g00001.1, FANhyb_rscf00000574.1.g00001.1, FANhyb_icon16362575_o.1.g00001.1, FANhyb_icon00000388_a.1.g00001.1, FANhyb_rscf00006448.1.g00002.1, FANhyb_icon00052444_a.1.g00001.1, FANhyb_icon00006411_a.1.g00001.1, FANhyb_rscf00000401.1.g00007.1, FANhyb_rscf00000745.1.g00003.1, FANhyb_rscf00000018.1.g00003.1, FANhyb_rscf00006330.1.g00002.1, FANhyb_rscf00003259.1.g00001.1, FANhyb_icon18217581_s.1.g00001.1, FANhyb_icon00005448_a.1.g00001.1,
FANhyb_icon17150093_o.1.g00001.1, FANhyb_icon00002211_a.1.g00001.1, FANhyb_rscf00004212.1.g00001.1, FANhyb_rscf00000331.1.g00007.1, FANhyb_rscf00006911.1.g00001.1, FANhyb_icon20347003_s.1.g00001.1, FANhyb_icon00021477_a.1.g00001.1, FANhyb_icon00013048_a.1.g00001.1, FANhyb_icon00022312_a.1.g00001.1, FANhyb_rscf00000173.1.g00006.1, FANhyb_icon00000085_a.1.g00001.1, FANhyb_icon00004862_a.1.g00001.1, FANhyb_rscf00000451.1.g00002.1, FANhyb_rscf00002427.1.g00002.1, FANhyb_icon19782207_s.1.g00001.1, FANhyb_icon20399577_s.1.g00001.1, FANhyb_icon00022689_a.1.g00001.1, FANhyb_rscf00001010.1.g00003.1, FANhyb_icon19686361_s.1.g00001.1, FANhyb_icon18174011_s.1.g00001.1, FANhyb_icon00015718_a.1.g00001.1, FANhyb_icon18481267_s.1.g00001.1, FANhyb_rscf00002140.1.g00001.1, FANhyb_rscf00001586.1.g00001.1, FANhyb_rscf00003191.1.g00001.1,
FANhyb_icon16879110_s.1.g00001.1, FANhyb_rscf00000121.1.g00008.1, FANhyb_icon00002685_a.1.g00001.1, FANhyb_rscf00000452.1.g00001.1, FANhyb_icon20676404_s.1.g00001.1, FANhyb_rscf00000616.1.g00008.1, FANhyb_rscf00000289.1.g00006.1, FANhyb_rscf00000279.1.g00012.1, FANhyb_rscf00000229.1.g00005.1, FANhyb_icon19353905_s.1.g00001.1, FANhyb_rscf00000433.1.g00005.1, FANhyb_icon20497377_s.1.g00001.1, FANhyb_icon00046717_a.1.g00001.1, FANhyb_icon00000743_a.1.g00001.1, FANhyb_rscf00004313.1.g00001.1, FANhyb_icon00052284_a.1.g00001.1, FANhyb_rscf00000162.1.g00010.1, FANhyb_icon00009335_a.1.g00001.1, FANhyb_rscf00000705.1.g00007.1, FANhyb_rscf00000468.1.g00014.1, FANhyb_rscf00000355.1.g00008.1, FANhyb_rscf00000347.1.g00003.1, FANhyb_icon00016899_a.1.g00001.1, FANhyb_icon18164731_o.1.g00001.1, FANhyb_rscf00000151.1.g00002.1,
FANhyb_icon00020668_a.1.g00001.1, FANhyb_icon16857108_s.1.g00001.1, FANhyb_rscf00000708.1.g00002.1, FANhyb_rscf00000254.1.g00007.1, FANhyb_rscf00001137.1.g00003.1, FANhyb_rscf00004132.1.g00001.1, FANhyb_rscf00000018.1.g00022.1, FANhyb_rscf00000714.1.g00005.1, FANhyb_rscf00002164.1.g00001.1, FANhyb_rscf00000321.1.g00002.1, FANhyb_rscf00001434.1.g00001.1, FANhyb_rscf00006264.1.g00001.1, FANhyb_rscf00000595.1.g00006.1, FANhyb_rscf00004185.1.g00001.1, FANhyb_icon00001001_a.1.g00001.1, FANhyb_icon00007204_a.1.g00001.1, FANhyb_rscf00003937.1.g00001.1, FANhyb_rscf00005494.1.g00001.1, FANhyb_icon00005867_a.1.g00001.1, FANhyb_rscf00000452.1.g00002.1, FANhyb_icon00006390_a.1.g00001.1, FANhyb_icon00047773_a.1.g00001.1, FANhyb_icon00002265_a.1.g00001.1, FANhyb_rscf00000010.1.g00036.1, FANhyb_rscf00001945.1.g00002.1,
FANhyb_rscf00000323.1.g00010.1, FANhyb_icon00042734_a.1.g00001.1, FANhyb_icon00007204_a.1.g00002.1, FANhyb_rscf00000736.1.g00004.1, FANhyb_rscf00001171.1.g00003.1, FANhyb_icon00002394_a.1.g00001.1, FANhyb_rscf00000549.1.g00014.1, FANhyb_rscf00000416.1.g00007.1, FANhyb_icon00053015_a.1.g00001.1, FANhyb_rscf00001589.1.g00002.1, FANhyb_rscf00000173.1.g00007.1, FANhyb_icon00009730_a.1.g00001.1, FANhyb_icon00026778_a.1.g00001.1, FANhyb_rscf00000046.1.g00022.1
